Carbohydrate-active enzymes of one genome, by CAZy family (locus or protein name [GenBank protein]).
Glycoside Hydrolases (GH) in 35 proteins; GlycosylTransferases (GT) in 32 proteins; Carbohydrate Esterases (CE) in 2 proteins; Carbohydrate-Binding Modules (CBM) in 11 proteins

GH1
  OML25_09790 [WCR46236.1]
GH3
  OML25_16845 (BglX) [WCR43449.1]
  OML25_00705 (NagZ) [WCR44540.1]
GH5
  OML25_18115 [WCR43689.1]
  OML25_02140 [WCR44800.1]
GH13
  OML25_13620 [WCR42842.1]
  OML25_13580 [WCR42834.1]
  OML25_06790 [WCR45656.1]
  OML25_06785 [WCR45655.1]
  OML25_09235 (TreS) [WCR46129.1]
  OML25_19910 [WCR44021.1]
  OML25_19840 [WCR44007.1]
  OML25_19845 (TreS) [WCR44008.1]
GH13+CBM20
  OML25_13565 [WCR42831.1]
GH19
  OML25_08910 [WCR46066.1]
GH23
  OML25_14915 (MltF) [WCR43089.1]
  OML25_08380 [WCR45964.1]
  OML25_18150 [WCR43696.1]
  OML25_16395 [WCR43368.1]
  OML25_21135 [WCR44241.1]
GH23+CBM50+CBM50+CBM50
  OML25_19385 [WCR43921.1]
GH37
  OML25_11245 (TreF) [WCR42392.1]
GH39
  OML25_00535 [WCR44506.1]
GH73
  OML25_02390 (FlgJ) [WCR44845.1]
GH77
  OML25_19915 (MalQ) [WCR44022.1]
GH103
  OML25_11930 [WCR42525.1]
  OML25_11895 (MltB) [WCR42518.1]
GH186
  OML25_16850 [WCR46617.1]
GHnc
  OML25_03325 [WCR45002.1]
  OML25_17405 (MltG) [WCR43553.1]
  OML25_11900 [WCR42519.1]
GT1
  OML25_11465 [WCR42434.1]
GT2
  OML25_11630 [WCR42465.1]
  OML25_09170 [WCR46116.1]
  OML25_06335 [WCR45568.1]
  OML25_16855 (MdoH) [WCR43450.1]
  OML25_18090 [WCR43684.1]
  OML25_18030 [WCR43673.1]
  OML25_00565 [WCR44512.1]
  OML25_00505 [WCR44500.1]
GT4
  OML25_11600 [WCR42460.1]
  OML25_09780 [WCR46234.1]
  OML25_00550 [WCR44509.1]
  OML25_00540 [WCR44507.1]
  OML25_02000 [WCR44774.1]
  OML25_00525 [WCR44504.1]
GT5
  OML25_19925 (GlgA) [WCR44024.1]
GT9
  OML25_11595 (WaaC) [WCR42459.1]
  OML25_11590 (WaaF) [WCR42458.1]
GT19
  OML25_01750 (LpxB) [WCR46519.1]
GT20
  OML25_14185 (OtsA) [WCR42947.1]
GT26
  OML25_18085 [WCR43683.1]
GT28
  OML25_04420 (MurG) [WCR45209.1]
GT30
  OML25_11700 (WaaA) [WCR42479.1]
GT35
  OML25_07595 [WCR45813.1]
  OML25_21555 (GlgP) [WCR44323.1]
GT51
  OML25_14045 (MrcB) [WCR42924.1]
  OML25_10760 (MtgA) [WCR46419.1]
  OML25_06470 [WCR46558.1]
GT104
  OML25_17925 (EarP) [WCR43652.1]
GT119
  OML25_11890 (RodA) [WCR42517.1]
  OML25_04425 (FtsW) [WCR45210.1]
GT121
  OML25_11645 [WCR42468.1]
CE4
  OML25_14830 (PuuE) [WCR43073.1]
CE11
  OML25_04390 (LpxC) [WCR45203.1]
CBM41+CBM48+GH13
  OML25_15600 (PulA) [WCR43212.1]
CBM48+GH13
  OML25_19900 (GlgX) [WCR44019.1]
  OML25_19850 (GlgB) [WCR44009.1]
  OML25_19920 (TreZ) [WCR44023.1]
CBM50
  OML25_10040 [WCR46284.1]
  OML25_09280 [WCR46138.1]
  OML25_01640 [WCR46515.1]
  OML25_12700 [WCR46597.1]

Together, these records describe Stutzerimonas stutzeri SOCE 002.